Photosynthesis > photophosphorylation > photosystem I > LHC-I complex > component LHCa6
Triticum aestivum, MapMan bin assignment (PLAZA 5.0)

Identifier: 1.1.4.1.6
Parent bin: Photosynthesis > photophosphorylation > photosystem I > LHC-I complex

Genes assigned to this bin (2):
- LOC123103760 (photosystem I chlorophyll a/b-binding protein 6, chloroplastic)
- LOC123121545 (photosystem I chlorophyll a/b-binding protein 6, chloroplastic)
